A KEGG organism pathway
Organism: Coregonus clupeaformis (lake whitefish) (Eukaryotes > Animals > Fishes > other Teleostei)
The steps and any description are KEGG's general ones. This genome's genes are matched to them by orthology.

## Reaction sequence 1 (genes listed for only part of it)
Step 1: trans,trans-Farnesyl diphosphate => Presqualene diphosphate. 2 trans,trans-Farnesyl diphosphate <=> Diphosphate + Presqualene diphosphate (R00702, EC 2.5.1.21). Catalysed by farnesyl-diphosphate farnesyltransferase: fdft1 (121548820).
Step 2: Presqualene diphosphate => Squalene. Presqualene diphosphate + NADPH + H+ <=> Diphosphate + Squalene + NADP+ (R02872, EC 2.5.1.21). Catalysed by farnesyl-diphosphate farnesyltransferase: fdft1.
Step 3: Squalene => (S)-2,3-Epoxysqualene. Squalene + Oxygen + [Reduced NADPH---hemoprotein reductase] <=> (S)-2,3-Epoxysqualene + [Oxidized NADPH---hemoprotein reductase] + H2O (R02874, EC 1.14.14.17). Catalysed by squalene monooxygenase: sqlea (121586050).
Step 4: (S)-2,3-Epoxysqualene <=> Lanosterol (R03199, EC 5.4.99.7). Catalysed by lanosterol synthase: lss (121551435).
Step 5: Lanosterol => 4,4-Dimethyl-5alpha-cholesta-8,14,24-trien-3beta-ol. Reaction R05640. No gene is listed for this step.
Step 6: 4,4-Dimethyl-5alpha-cholesta-8,14,24-trien-3beta-ol => 14-Demethyllanosterol. 14-Demethyllanosterol + NADP+ <=> 4,4-Dimethyl-5alpha-cholesta-8,14,24-trien-3beta-ol + NADPH + H+ (R05639, EC 1.3.1.70). Catalysed by Delta14-sterol reductase (lamin-B receptor): 121548865, lbr (121552282).
Step 7: 14-Demethyllanosterol => 4alpha-Methylzymosterol-4-carboxylate. Reaction R07509. No gene is listed for this step.
Step 8: 4alpha-Methylzymosterol-4-carboxylate => 3-Keto-4-methylzymosterol. 4alpha-Methylzymosterol-4-carboxylate + NADP+ <=> 3-Keto-4-methylzymosterol + NADPH + H+ + CO2 (R07494, EC 1.1.1.170). Catalysed by sterol-4alpha-carboxylate 3-dehydrogenase (decarboxylating): 121531291.
Step 9: 3-Keto-4-methylzymosterol => 4alpha-Methylzymosterol. 3-Keto-4-methylzymosterol + NADPH + H+ <=> 4alpha-Methylzymosterol + NADP+ (R07495, EC 1.1.1.270). Catalysed by 17beta-estradiol 17-dehydrogenase / 3beta-hydroxysteroid 3-dehydrogenase: 121580679.
Step 10: 4alpha-Methylzymosterol => 4alpha-Carboxy-5alpha-cholesta-8,24-dien-3beta-ol. Reaction R12403. No gene is listed for this step.
Step 11: 4alpha-Carboxy-5alpha-cholesta-8,24-dien-3beta-ol => Zymosterone. 4alpha-Carboxy-5alpha-cholesta-8,24-dien-3beta-ol + NADP+ <=> Zymosterone + NADPH + H+ + CO2 (R12404, EC 1.1.1.170). Catalysed by sterol-4alpha-carboxylate 3-dehydrogenase (decarboxylating): 121531291.
Step 12: Zymosterone => Zymosterol. Zymosterone + NADPH + H+ <=> Zymosterol + NADP+ (R12405, EC 1.1.1.270). Catalysed by 17beta-estradiol 17-dehydrogenase / 3beta-hydroxysteroid 3-dehydrogenase: 121580679.
Step 13: Zymosterol <=> 5alpha-Cholest-8-en-3beta-ol. Zymosterol + NADPH + H+ <=> 5alpha-Cholest-8-en-3beta-ol + NADP+ (R07498, EC 1.3.1.72). Catalysed by Delta24-sterol reductase: dhcr24 (121540180).
Step 14: 5alpha-Cholest-8-en-3beta-ol => Lathosterol. Lathosterol <=> 5alpha-Cholest-8-en-3beta-ol (R03353, EC 5.3.3.5). Catalysed by cholestenol Delta-isomerase: 121563300.
Step 15: Lathosterol => 7-Dehydrocholesterol. Lathosterol + 2 Ferrocytochrome b5 + Oxygen + 2 H+ <=> 7-Dehydrocholesterol + 2 Ferricytochrome b5 + 2 H2O (R07215, EC 1.14.19.20). Catalysed by Delta7-sterol 5-desaturase: 121553736, sc5d (121573933).
Step 16: 7-Dehydrocholesterol => Cholesterol. Reaction R01451 or R01456. No gene is listed for this step.

## Further reactions
- 4alpha-Methylfecosterol <=> 24-Methylenelophenol (R07484, EC 5.3.3.5). Catalysed by cholestenol Delta-isomerase: 121563300.
- Delta7-Avenasterol => 5-Dehydroavenasterol. Delta7-Avenasterol + 2 Ferrocytochrome b5 + Oxygen + 2 H+ <=> 5-Dehydroavenasterol + 2 Ferricytochrome b5 + 2 H2O (R07486, EC 1.14.19.20). Catalysed by Delta7-sterol 5-desaturase: 121553736, sc5d.
- Isofucosterol => beta-Sitosterol. Isofucosterol + NADPH + H+ <=> beta-Sitosterol + NADP+ (R07488, EC 1.3.1.-). Catalysed by Delta24-sterol reductase: dhcr24.
- Episterol => 5-Dehydroepisterol. Episterol + 2 Ferrocytochrome b5 + Oxygen + 2 H+ <=> 5-Dehydroepisterol + 2 Ferricytochrome b5 + 2 H2O (R07491, EC 1.14.19.20). Catalysed by Delta7-sterol 5-desaturase: 121553736, sc5d.
- 24-Methylenecholesterol => Campesterol. 24-Methylenecholesterol + NADPH + H+ <=> Campesterol + NADP+ (R07493, EC 1.3.1.-). Catalysed by Delta24-sterol reductase: dhcr24.
- Episterol => 5,7,24(28)-Ergostatrienol. Episterol + 2 Ferrocytochrome b5 + Oxygen + 2 H+ <=> 5,7,24(28)-Ergostatrienol + 2 Ferricytochrome b5 + 2 H2O (R07505). Catalysed by Delta7-sterol 5-desaturase: 121553736, sc5d.
- 24-Methylenecholesterol => 24-epi-Campesterol. 24-Methylenecholesterol + NADPH + H+ <=> 24-epi-Campesterol + NADP+ (R11096, EC 1.3.1.-). Catalysed by Delta24-sterol reductase: dhcr24.
- Lanosterol <=> 24,25-Dihydrolanosterol. Lanosterol + NADPH + H+ <=> 24,25-Dihydrolanosterol + NADP+ (R03689, EC 1.3.1.72). Catalysed by Delta24-sterol reductase: dhcr24.
- 14-Demethyllanosterol <=> 4,4-Dimethyl-5alpha-cholesta-8-en-3beta-ol. 14-Demethyllanosterol + NADPH + H+ <=> 4,4-Dimethyl-5alpha-cholesta-8-en-3beta-ol + NADP+ (R07499, EC 1.3.1.72). Catalysed by Delta24-sterol reductase: dhcr24.
- Zymosterol <=> 5alpha-Cholesta-7,24-dien-3beta-ol (R04804, EC 5.3.3.5). Catalysed by cholestenol Delta-isomerase: 121563300.
- 7-Dehydrodesmosterol <=> 7-Dehydrocholesterol. 7-Dehydrodesmosterol + NADPH + H+ <=> 7-Dehydrocholesterol + NADP+ (R07507, EC 1.3.1.72). Catalysed by Delta24-sterol reductase: dhcr24.
- Lathosterol <=> 5alpha-Cholesta-7,24-dien-3beta-ol. Lathosterol + NADP+ <=> 5alpha-Cholesta-7,24-dien-3beta-ol + NADPH + H+ (R05703, EC 1.3.1.72). Catalysed by Delta24-sterol reductase: dhcr24.
- Cholesterol <=> Desmosterol. Cholesterol + NADP+ <=> Desmosterol + H+ + NADPH (R01457, EC 1.3.1.72). Catalysed by Delta24-sterol reductase: dhcr24.
- Cholesterol <=> Cholesterol ester. Acyl-CoA + Cholesterol <=> CoA + Cholesterol ester (R01461, EC 2.3.1.26). Catalysed by sterol O-acyltransferase: soat1 (121533399), soat2 (121574796).
- Cholesterol ester => Cholesterol. Cholesterol ester + H2O <=> Cholesterol + Fatty acid (R01462, EC 3.1.1.13). Catalysed by lysosomal acid lipase/cholesteryl ester hydrolase: 121533564, 121547334; bile salt-stimulated lipase: 121541180, 121582457.

This pathway is Steroid biosynthesis - Coregonus clupeaformis (lake whitefish).
KEGG pathway cclu00100
Class: Metabolism > Lipid metabolism
